Glycogen biosynthesis in Paraburkholderia piptadeniae

Class: Glycan biosynthesis. Proteins placed by automatic annotation (unreviewed entries).

Member: glucose-1-phosphate adenylyltransferase (EC 2.7.7.27). Genes: glgC (BN2476_730031, A0A1N7SRH9)
  alpha-D-glucose 1-phosphate + ATP + H(+) = ADP-alpha-D-glucose + diphosphate [RHEA:12120]
Member: starch synthase (EC 2.4.1.21). Genes: glgA (BN2476_150013, A0A1N7RS55), glgA (BN2476_730030, A0A1N7SR49)
  [(1->4)-alpha-D-glucosyl](n) + ADP-alpha-D-glucose = [(1->4)-alpha-D-glucosyl](n+1) + ADP + H(+) [RHEA:18189]
Other members. Genes: glgB (BN2476_340056, A0A1N7S6M6)
